Gut microbiome atlas model msp_0526: Amino sugar and nucleotide sugar metabolism
Organism: unclassified Clostridiales 4 (metagenomic species pangenome msp_0526)
10 reactions.
The model file names no subsystems; reactions are grouped by the subsystem or pathway that their identifiers have in BiGG, VMH, KEGG or MetaCyc, so a group may be only a fragment of its pathway.

reaction | equation | compartment | EC | gene rule | PMID
rxn00016: Hexosaminidase | H2O + Chitobiose -> 2 N-Acetyl-D-glucosamine | cytosol | 3.2.1.52 | - | -
rxn00897: N-Acyl-D-glucosamine 2-epimerase | N-Acetyl-D-glucosamine <-> N-Acetyl-D-mannosamine | cytosol | 5.1.3.8 | - | -
rxn01485: D-Glucosamine 1-phosphate 1,6-phosphomutase | D-Glucosamine1-phosphate <-> D-Glucosamine phosphate | cytosol | 5.4.2.10, 5.4.2.2 | - | -
rxn00552: D-Glucosamine-6-phosphate ketol-isomerase(deaminating) | H2O + D-Glucosamine phosphate <-> NH3 + D-fructose-6-phosphate | cytosol | 3.5.99.6 | - | -
rxn03638: Acetyl-CoA:D-glucosamine-1-phosphate N-acetyltransferase | Acetyl-CoA + D-Glucosamine1-phosphate -> CoA + H+ + N-Acetyl-D-glucosamine1-phosphate | cytosol | 2.3.1.157, 2.3.1.4 | - | -
rxn00293: UTP:N-acetyl-alpha-D-glucosamine-1-phosphate uridylyltransferase | UTP + N-Acetyl-D-glucosamine1-phosphate <-> PPi + UDP-N-acetylglucosamine | cytosol | 2.7.7.23 | - | -
rxn00461: Phosphoenolpyruvate:UDP-N-acetyl-D-glucosamine | UDP-N-acetylglucosamine + Phosphoenolpyruvate <-> Phosphate + H+ + UDP-N-acetylglucosamine enolpyruvate | cytosol | 2.5.1.7 | - | -
rxn02285: UDP-N-acetylmuramate:NADP+ oxidoreductase | NADPH + H+ + UDP-N-acetylglucosamine enolpyruvate -> NADP + UDP-MurNAc | cytosol | 1.1.1.158 | - | -
rxn08044: N-acetylmuramate 6-phosphate hydrolase | H2O + MurNAc 6-phosphate -> D-Lactate + N-Acetyl-D-glucosamine 6-phosphate | cytosol | 4.2.1.126 | - | -
rxn01484: N-Acetyl-D-glucosamine-6-phosphate amidohydrolase | H2O + N-Acetyl-D-glucosamine 6-phosphate -> Acetate + D-Glucosamine phosphate | cytosol | 3.5.1.25 | - | -